Type III secretion system in Litorivicinus lipolyticus IMCC 1097

Genome GCF_009650135.1 (Gammaproteobacteria); 6 of 37 orthologous groups present.

- FlgN, Flagellar biosynthesis/type III secretory pathway chaperone FlgN (COG3418): GH975_RS06295 (WP_153713709.1, 159 aa)
- MltE, Lytic murein transglycosylase or regulatory protein (may contain LysM/invasin domain), includes type III secretion system proteins IagB/IpgF/YsaH (COG0741): GH975_RS02180 (WP_153712941.1, 622 aa), GH975_RS09045 (WP_153714210.1, 186 aa)
- SctL, Flagellar biosynthesis/Type III secretion system stator protein FliH/YscL/OrgB/HrpE, SctL family (COG1317): GH975_RS06445 (WP_153713739.1, 186 aa)
- SctN, Flagellar biosynthesis/Type III secretion system ATPase FliI/YscN/InvC/EscN, SctN family (COG1157): GH975_RS06450 (WP_153713740.1, 438 aa)
- SctQ, Flagellar biosynthesis/Type III secretion system protein FliN/YscQ/SpaO/HrcQ, SctQ family (COG1886): GH975_RS06545 (WP_153713756.1, 142 aa)
- YlqH, Type III secretion system substrate exporter, FlhB-like (COG2257): GH975_RS05345 (WP_153713536.1, 91 aa)
Not found in this genome: LcrH (COG6021), LcrQ (COG6030), SctA (COG6009), SctB (COG6010), SctD (COG6011), SctE (COG5613), SctF (COG6012), SctG (COG3126), SctI (COG6013), SctJ (COG4669), SctK (COG6014), SctO (COG6015), SctP (COG6016), SctR (COG4790), SctS (COG4794), SctT (COG4791), SctU (COG4792), SctV (COG4789), SctW (COG6017), SycN (COG6023), TyeA (COG6024), YopE (COG6025), YopH (COG5599), YopM (COG4886), YopP (COG6026), YopR (COG6028), YopT (COG6029), YscB (COG6020), YscE (COG6019), YscG (COG6018), YscX (COG6022)
